One subsystem of EMBL GEMs Flammeovirga pacifica WPAGA1, a genome-scale metabolic model of Flammeovirga pacifica WPAGA1: 9 reactions and 3 genes.
The model file names no subsystems; reactions are grouped by the subsystem or pathway that their identifiers have in BiGG, VMH, KEGG or MetaCyc, so a group may be only a fragment of its pathway.

1. Hydrolysis of galactomannan (extracellular)
   149 H2O + Galactomannan (n=600 repeat units mannose, alpha-1,4 man) → 150 Galactomannan(n=4 repeat units mannose, alpha-1,4 man)  (extracellular space)
   Genes: WP_044219751.1

2. Hydrolysis of galactomannan (extracellular)
   99 H2O + Galactomannan (n=600 repeat units mannose, alpha-1,4 man) → 100 Galactomannan(n=6 repeat units mannose, alpha-1,4 man)  (extracellular space)
   Genes: WP_044219751.1

3. Hydrolysis of galactomannan (extracellular)
   124 H2O + Galactomannan (n=600 repeat units mannose, alpha-1,4 man) → 75 Galactomannan(n=4 repeat units mannose, alpha-1,4 man) + 50 Galactomannan(n=6 repeat units mannose, alpha-1,4 man)  (extracellular space)
   Genes: WP_044219751.1

4. Hydrolysis of glucomannan (extracellular)
   149 H2O + Glucomannan (n=600 repeat units, glc beta-1,4 man) → 150 Glucomannan (n=4 repeat units, glc beta-1,4 man)  (extracellular space)
   Genes: WP_044219751.1 and WP_052431750.1

5. Hydrolysis of glucomannan (extracellular)
   99 H2O + Glucomannan (n=600 repeat units, glc beta-1,4 man) → 100 Glucomannan (n=6 repeat units, glc beta-1,4 man)  (extracellular space)
   Genes: WP_044219751.1 and WP_052431750.1

6. Hydrolysis of glucomannan (extracellular)
   124 H2O + Glucomannan (n=600 repeat units, glc beta-1,4 man) → 75 Glucomannan (n=4 repeat units, glc beta-1,4 man) + 50 Glucomannan (n=6 repeat units, glc beta-1,4 man)  (extracellular space)
   Genes: WP_044219751.1 and WP_052431750.1

7. Mannase
   H2O + Mannotetraose → D-Mannose + Mannotriose (beta-1,4)  (cytosol)
   Genes: WP_044220430.1

8. Mannase
   H2O + Mannotriose (beta-1,4) → D-Mannose + Mannobiose (beta-1,4)  (cytosol)
   Genes: WP_044220430.1

9. Mannase
   H2O + Mannobiose (beta-1,4) → 2 D-Mannose  (cytosol)
   Genes: WP_044220430.1

Subsystem: Mannan Metabolism